L-threonine degradation via oxydo-reductase pathway in Ascidiaceihabitans donghaensis

Class: Amino-acid degradation. Proteins placed by automatic annotation (unreviewed entries).

Sub-pathway: glycine from L-threonine
Step 2 of 2: glycine C-acetyltransferase (EC 2.3.1.29). Genes: kbl (ASD8599_00024, A0A2R8B8D5)
  glycine + acetyl-CoA = (2S)-2-amino-3-oxobutanoate + CoA [RHEA:20736]
